# Pinene, camphor and geraniol degradation - Mycolicibacterium fluoranthenivorans
KEGG pathway mflu00907
Organism: Mycolicibacterium fluoranthenivorans (Prokaryotes > Bacteria > Actinomycetota > Mycolicibacterium)
Derived from the reference map by orthology, which does not show that the pathway is active here.
Only part of this genome's gene assignments is listed here.
Class: Metabolism > Metabolism of terpenoids and polyketides

## Reactions
7-Methyl-3-oxo-6-octenoyl-CoA => 5-Methylhex-4-enoyl-CoA. 7-Methyl-3-oxo-6-octenoyl-CoA + CoA <=> 5-Methylhex-4-enoyl-CoA + Acetyl-CoA (R08091, EC 2.3.1.16). Catalysed by acetyl-CoA acyltransferase: HZU40_02885.
(2E)-5-Methylhexa-2,4-dienoyl-CoA => 3-Hydroxy-5-methylhex-4-enoyl-CoA. (2E)-5-Methylhexa-2,4-dienoyl-CoA + H2O <=> 3-Hydroxy-5-methylhex-4-enoyl-CoA (R08093, EC 4.2.1.17). Catalysed by enoyl-CoA hydratase: HZU40_26455, HZU40_29430; 3-hydroxyacyl-CoA dehydrogenase / enoyl-CoA hydratase / 3-hydroxybutyryl-CoA epimerase: HZU40_31710.
3-Hydroxy-5-methylhex-4-enoyl-CoA => 5-Methyl-3-oxo-4-hexenoyl-CoA. 3-Hydroxy-5-methylhex-4-enoyl-CoA + NAD+ <=> 5-Methyl-3-oxo-4-hexenoyl-CoA + NADH + H+ (R08094, EC 1.1.1.35). Catalysed by 3-hydroxyacyl-CoA dehydrogenase / enoyl-CoA hydratase / 3-hydroxybutyryl-CoA epimerase: HZU40_31710.
5-Methyl-3-oxo-4-hexenoyl-CoA => 3-Methylcrotonyl-CoA. 5-Methyl-3-oxo-4-hexenoyl-CoA + CoA <=> 3-Methylcrotonyl-CoA + Acetyl-CoA (R08095, EC 2.3.1.16). Catalysed by acetyl-CoA acyltransferase: HZU40_02885.
cis-2-Methyl-5-isopropylhexa-2,5-dienoyl-CoA => 3-Hydroxy-2,6-dimethyl-5-methylene-heptanoyl-CoA. cis-2-Methyl-5-isopropylhexa-2,5-dienoyl-CoA + H2O <=> 3-Hydroxy-2,6-dimethyl-5-methylene-heptanoyl-CoA (R06411, EC 4.2.1.17). Catalysed by enoyl-CoA hydratase: HZU40_26455, HZU40_29430; 3-hydroxyacyl-CoA dehydrogenase / enoyl-CoA hydratase / 3-hydroxybutyryl-CoA epimerase: HZU40_31710.
trans-2-Methyl-5-isopropylhexa-2,5-dienoyl-CoA => 3-Hydroxy-2,6-dimethyl-5-methylene-heptanoyl-CoA. trans-2-Methyl-5-isopropylhexa-2,5-dienoyl-CoA + H2O <=> 3-Hydroxy-2,6-dimethyl-5-methylene-heptanoyl-CoA (R06412, EC 4.2.1.17). Catalysed by enoyl-CoA hydratase: HZU40_26455, HZU40_29430; 3-hydroxyacyl-CoA dehydrogenase / enoyl-CoA hydratase / 3-hydroxybutyryl-CoA epimerase: HZU40_31710.
